phaeogem Halopteris paniculata: L-proline biosynthesis III
Organism: Halopteris paniculata
3 reactions and 4 genes.

- L-ornithine + 2-oxoglutarate <=> L-glutamate + L-glutamate-5-semialdehyde in the cytosol. Ornithine--oxo-glutarate aminotransferase, encoded by H_paniculata_contig1839_4505_1 and H_paniculata_contig28063_7667_1.
- (S)-1-pyrroline-5-carboxylate + H+ + H2O <=> L-glutamate-5-semialdehyde in the cytosol. L-glutamate 5-semialdehyde dehydratase (spontaneous), no gene assigned.
- (S)-1-pyrroline-5-carboxylate + NAD(P)H + 2 H+ => L-proline + NAD(P)+ in the cytosol. L-Proline:NAD+ 5-oxidoreductase, encoded by (H_paniculata_contig7870_15891_1) or (H_paniculata_contig7037_14992_1).